Pathway: Styrene degradation - Sphingopyxis macrogoltabida 203
KEGG pathway smaz00643
Organism: Sphingopyxis macrogoltabida 203 (Prokaryotes > Bacteria > Alphaproteobacteria > Sphingopyxis)
Derived from the reference map by orthology, which does not show that the pathway is active here.
Class: Metabolism > Xenobiotics biodegradation and metabolism

[Reactions]
- 4-Maleylacetoacetate <=> 4-Fumarylacetoacetate (R03181, EC 5.2.1.2). Catalysed by maleylacetoacetate isomerase: LH19_12435, LH19_09975.
- 4-Fumarylacetoacetate => Fumarate + Acetoacetate. Acetoacetate + Fumarate <=> 4-Fumarylacetoacetate + H2O (R01364, EC 3.7.1.2). Catalysed by fumarylacetoacetase: LH19_16795; fumarylacetoacetate (FAA) hydrolase: LH19_07375.
- Acrylamide => Acrylic acid. Acrylic acid + Ammonia <=> Acrylamide + H2O (R05551, EC 3.5.1.4). Catalysed by amidase: LH19_02710, LH19_12225.
- 2-Hydroxy-6-oxoocta-2,4,7-trienoate => Acrylic acid + 2-Hydroxy-2,4-pentadienoate. 2-Hydroxy-6-oxoocta-2,4,7-trienoate + H2O <=> 2-Hydroxy-2,4-pentadienoate + Acrylic acid (R05362, EC 3.7.1.9). Catalysed by 2-hydroxymuconate-semialdehyde hydrolase: LH19_27440.
- Phenylacetaldehyde => Phenylacetic acid. Phenylacetaldehyde + NAD+ + H2O <=> Phenylacetic acid + NADH + H+ (R02536, EC 1.2.1.39). Catalysed by phenylacetaldehyde dehydrogenase: LH19_26305.
- 2-Phenylacetamide => Phenylacetic acid. 2-Phenylacetamide + H2O <=> Phenylacetic acid + Ammonia (R02540, EC 3.5.1.4). Catalysed by amidase: LH19_02710, LH19_12225.
- Phenylacetonitrile => Phenylacetic acid. Phenylacetonitrile + 2 H2O <=> Phenylacetic acid + Ammonia (R07855, EC 3.5.5.1). Catalysed by nitrilase: LH19_12410.
